One subsystem of EMBL GEMs Stenotrophomonas acidaminiphila ZAC14D2 NAIMI4 2, a genome-scale metabolic model of Stenotrophomonas acidaminiphila ZAC14D2 NAIMI4 2: 14 reactions and 13 genes.
The model file names no subsystems; reactions are grouped by the subsystem or pathway that their identifiers have in BiGG, VMH, KEGG or MetaCyc, so a group may be only a fragment of its pathway.

reaction | equation | compartment | EC | gene rule | PMID
Glucose 6-phosphate dehydrogenase | D-Glucose 6-phosphate + Nicotinamide adenine dinucleotide phosphate <-> 6-phospho-D-glucono-1,5-lactone + H+ + Nicotinamide adenine dinucleotide phosphate - reduced | cytosol | 1.1.1.49 | WP_054665178.1 | -
6-phosphogluconolactonase | 6-phospho-D-glucono-1,5-lactone + H2O -> 6-Phospho-D-gluconate + H+ | cytosol | 3.1.1.31 | WP_054665173.1 | -
6-phosphogluconate dehydratase | 6-Phospho-D-gluconate -> 2-Dehydro-3-deoxy-D-gluconate 6-phosphate + H2O | cytosol | 4.2.1.12 | WP_054665170.1 | -
2-dehydro-3-deoxy-phosphogluconate aldolase | 2-Dehydro-3-deoxy-D-gluconate 6-phosphate -> Glyceraldehyde 3-phosphate + Pyruvate | cytosol | 4.1.2.55 | WP_054661277.1 or WP_054665168.1 | -
Transaldolase | Glyceraldehyde 3-phosphate + Sedoheptulose 7-phosphate <-> D-Erythrose 4-phosphate + D-Fructose 6-phosphate | cytosol | 2.2.1.2 | WP_054666629.1 or WP_054667510.1 | -
Sedoheptulose 1,7-bisphosphate D-glyceraldehyde-3-phosphate-lyase | Sedoheptulose 1,7-bisphosphate <-> Dihydroxyacetone phosphate + D-Erythrose 4-phosphate | cytosol | 4.1.2.13 | - | -
Transketolase | D-Erythrose 4-phosphate + D-Xylulose 5-phosphate <-> D-Fructose 6-phosphate + Glyceraldehyde 3-phosphate | cytosol | 2.2.1.1 | WP_054667336.1 | -
Transketolase | Alpha-D-Ribose 5-phosphate + D-Xylulose 5-phosphate <-> Glyceraldehyde 3-phosphate + Sedoheptulose 7-phosphate | cytosol | 2.2.1.1 | WP_054667336.1 | -
Phosphofructokinase (s7p) | ATP + Sedoheptulose 7-phosphate -> ADP + H+ + Sedoheptulose 1,7-bisphosphate | cytosol | 2.7.1.11 | WP_054667434.1 | -
Phosphogluconate dehydrogenase | 6-Phospho-D-gluconate + Nicotinamide adenine dinucleotide phosphate -> CO2 + Nicotinamide adenine dinucleotide phosphate - reduced + D-Ribulose 5-phosphate | cytosol | 1.1.1.44 | WP_054662930.1 | -
Ribulose 5-phosphate 3-epimerase | D-Ribulose 5-phosphate <-> D-Xylulose 5-phosphate | cytosol | 5.1.3.1 | rpe | -
Ribose-5-phosphate isomerase | Alpha-D-Ribose 5-phosphate <-> D-Ribulose 5-phosphate | cytosol | 5.3.1.6 | WP_054667406.1 | -
Glucose 6 phosphate isomerase | D-Glucose 6-phosphate <-> Beta D glucose 6 phosphate | cytosol | 5.3.1.9 | WP_054666415.1 | -
Beta-D-Glucose-6-phosphate NADP+ 1-oxoreductase | Nicotinamide adenine dinucleotide phosphate + Beta D glucose 6 phosphate -> 6-phospho-D-glucono-1,5-lactone + H+ + Nicotinamide adenine dinucleotide phosphate - reduced | cytosol | 1.1.1.49 | WP_054665178.1 | -

Subsystem: Pentose phosphate pathway